Diflunisal NSAID Action Pathway (SMP0124631)

Organism: Homo sapiens
Category: Drug Action

Summary:
Diflunisal is an NSAID used to treat mild to moderate pain, inflammation, osteoarthritis, and rheumatoid arthritis. Diflunisal possesses anti-inflammatory, analgesic and antipyretic activity. It targets the prostaglandin G/H synthase-1 (COX-1) and prostaglandin G/H synthase-2 (COX-2) in the cyclooxygenase pathway. The cyclooxygenase pathway begins in the cytosol with phospholipids being converted into arachidonic acid by the action of phospholipase A2. The rest of the pathway occurs on the endoplasmic reticulum membrane, where prostaglandin G/H synthase 1 & 2 convert arachidonic acid into prostaglandin H2. Prostaglandin H2 can either be converted into thromboxane A2 via thromboxane A synthase, prostacyclin/prostaglandin I2 via prostacyclin synthase or prostaglandin E2 via prostaglandin E synthase. COX-2 is an inducible enzyme that is responsible for prostaglandin synthesis during inflammation. It leads to the formation of prostaglandin E2 which is responsible for contributing to the inflammatory response by activating immune cells and for increasing pain sensation by acting on pain fibers. Diflunisal inhibits the action of COX-1 and COX-2 on the endoplasmic reticulum membrane. This reduces the formation of prostaglandin H2 and therefore, prostaglandin E2 (PGE2). The low concentration of prostaglandin E2 attenuates the effect it has on stimulating immune cells and pain fibers, consequently reducing inflammation and pain. Inflammatory and infectious diseases trigger fever. Cytokines are produced in the central nervous system (CNS) during an inflammatory response. These cytokines induce COX-2 production that increases the synthesis of prostaglandin, specifically prostaglandin E2 which adjusts hypothalamic temperature control by increasing heat production. Because diflunisal decreases PGE2 in the CNS, it has an antipyretic effect. Antipyretic effects increase peripheral blood flow, vasodilation, and subsequent heat dissipation. This drug is administered as an oral tablet.

Reactions among these elements:
1. Arachidonic acid + 2 Oxygen => Prostaglandin G2; enzyme: Prostaglandin G/H synthase 1 (PTGS1), Prostaglandin G/H synthase 2 (PTGS2)
2. Prostaglandin G2 => Prostaglandin H2 + Water; enzyme: Prostaglandin G/H synthase 1 (PTGS1), Prostaglandin G/H synthase 2 (PTGS2)
3. Prostaglandin H2 => Thromboxane A2; enzyme: Thromboxane-A synthase  (TBXAS1)
4. Prostaglandin H2 => Prostaglandin I2; enzyme: Prostacyclin synthase (PTGIS)
5. Prostaglandin H2 => Prostaglandin E2; enzyme: Prostaglandin E synthase (PTGES)
6. Arachidonic acid => Prostaglandin G2; enzyme: Prostaglandin G/H synthase 1 (PTGS1), Prostaglandin G/H synthase 2 (PTGS2)
7. Arachidonic acid => Prostaglandin H2; enzyme: Prostaglandin G/H synthase 1 (PTGS1), Prostaglandin G/H synthase 2 (PTGS2)

Proteins:
Prostaglandin G/H synthase 1 (PTGS1, P23219); Prostaglandin G/H synthase 2 (PTGS2, P35354); Solute carrier family 22 member 6 (SLC22A6, Q4U2R8); Prostaglandin E synthase (PTGES, O14684); Prostacyclin synthase (PTGIS, Q16647); Thromboxane-A synthase (TBXAS1, P24557); Thromboxane-A synthase (TBXAS1, Q9HD82); Cytosolic phospholipase A2 (PLA2G4A, P47712)

Compounds and other labels in the diagram:
Acceptor; Arachidonic acid; Calcium; Diflunisal; Glutathione; Inhibition; Oxygen; Prostaglandin E2; Prostaglandin G2; Prostaglandin H2; Prostaglandin I2; Prostaglandins; Reduced acceptor; Thromboxane A2; Water

References:
PMID 29126136, PMID 12852483, PMID 10825891, PMID 8737748, PMID 9305847, PMID 10377395, PMID 10760517, PMID 8185632, PMID 11281454, PMID 11780052, PMID 1714723, PMID 1730669